Organism: Solanum tuberosum
Source: MapMan bin assignment (Mercator4 v7, UniTato)

Phosphate signalling (12):
Soltu.DM.01G031540 Soltu.DM.02G009540 Soltu.DM.02G031520 Soltu.DM.04G019420 Soltu.DM.05G026640 Soltu.DM.06G001980 Soltu.DM.06G006880 Soltu.DM.08G011500 Soltu.DM.09G022120 Soltu.DM.09G028940 Soltu.DM.12G002760 Soltu.DM.12G026570

Phosphate (34):
LOC102579870 PGSC0003DMG400003839 Soltu.DM.02G004200 Soltu.DM.02G020430 Soltu.DM.02G031490 Soltu.DM.02G031500 Soltu.DM.02G031510 Soltu.DM.03G000590 Soltu.DM.03G000610 Soltu.DM.03G000620 Soltu.DM.03G000630 Soltu.DM.04G037950 Soltu.DM.05G000050 Soltu.DM.05G002250 Soltu.DM.06G011440 Soltu.DM.06G013650 Soltu.DM.06G013660 Soltu.DM.07G016000 Soltu.DM.07G017160 Soltu.DM.08G017370 Soltu.DM.09G017510 Soltu.DM.09G017520 Soltu.DM.09G021250 Soltu.DM.09G021260 Soltu.DM.09G022290
Soltu.DM.09G022360 Soltu.DM.09G022370 Soltu.DM.09G026670 Soltu.DM.09G026680 Soltu.DM.09G026960 Soltu.DM.11G004940 Soltu.DM.11G009060 Soltu.DM.11G009070 Sotub11g006350

Phosphate homeostasis (10):
Soltu.DM.01G051230, Soltu.DM.02G017630, Soltu.DM.04G006880, Soltu.DM.04G006910, Soltu.DM.04G035000, Soltu.DM.06G023960, Soltu.DM.07G002890, Soltu.DM.07G008820, Soltu.DM.09G023400, Soltu.DM.11G017440

MapMan bin: Nutrient uptake > phosphorus assimilation
Identifier: 25.3
Parent bin: Nutrient uptake
Child terms with annotated genes: Nutrient uptake > phosphorus assimilation > phosphate signalling (12); Nutrient uptake > phosphorus assimilation > phosphate uptake (34); Nutrient uptake > phosphorus assimilation > phosphate homeostasis (10)
